Protoheme biosynthesis in Luteimonas wenzhouensis

Class: Porphyrin-containing compound metabolism. Proteins placed by automatic annotation (unreviewed entries).

Sub-pathway: protoheme from protoporphyrin-IX
Step 1 of 1: protoporphyrin ferrochelatase (EC 4.98.1.1); coproporphyrin ferrochelatase (EC 4.99.1.9). Genes: hemH (FQY79_09065, A0A5C5TZG4)
  heme b + 2 H(+) = protoporphyrin IX + Fe(2+) [RHEA:22584]
  Fe-coproporphyrin III + 2 H(+) = coproporphyrin III + Fe(2+) [RHEA:49572]

Not placed at a step:
Other members. Genes: FQY79_08845 (A0A5C5TYL7)
